Lysosome - Lineus longissimus (bootlace worm)
KEGG pathway llon04142
Organism: Lineus longissimus (bootlace worm) (Eukaryotes > Animals > other Protostomes > Ribbon worms)
Projected from a reference pathway through KEGG orthologs, so not all of it need apply to this organism.
Class: Cellular Processes > Transport and catabolism

Lysosomes are membrane-delimited organelles in animal cells serving as the cell's main digestive compartment to which all sorts of macromolecules are delivered for degradation. They contain more than 40 hydrolases in an acidic environment (pH of about 5). After synthesis in the ER, lysosomal enzymes are decorated with mannose-6-phosphate residues, which are recognized by mannose-6-phosphate receptors in the trans-Golgi network. They are packaged into clathrin-coated vesicles and are transported to late endosomes. Substances for digestion are acquired by the lysosomes via a series of processes including endocytosis, phagocytosis, and autophagy.

Genes:
- 135502869: clathrin light chain B-like isoform X1 [K04645]
- 135482774: clathrin heavy chain 1 isoform X1 [K04646]
- 135492933: AP-2 complex subunit alpha-2-like [K11824]
- 135496464: AP-2 complex subunit mu isoform X1 [K11826]
- 135485311: AP-2 complex subunit sigma [K11827]
- 135487260: AP-3 complex subunit delta-1-like isoform X1 [K12396]
- 135502917: AP-3 complex subunit beta-2-like isoform X1 [K12397]
- 135501057: AP-3 complex subunit mu-2-like isoform X1 [K12398]
- 135498790: AP-3 complex subunit sigma-1-like isoform X1 [K12399]
- 135500640: biogenesis of lysosome-related organelles complex 1 subunit 1-like isoform X1 [K20185]
- 135487169: biogenesis of lysosome-related organelles complex 1 subunit 2-like [K16750]
- 135487492: biogenesis of lysosome-related organelles complex 1 subunit 3-like [K20186]
- 135496121: biogenesis of lysosome-related organelles complex 1 subunit 4-like isoform X1 [K08366]
- 135503214: biogenesis of lysosome-related organelles complex 1 subunit 5-like [K20187]
- 135498898: biogenesis of lysosome-related organelles complex 1 subunit 6-like [K20188]
- 135501390: SNARE-associated protein Snapin-like [K20002]
- 135495653: dysbindin-like [K20189]
- 135486370: synaptosomal-associated protein 29-like isoform X1 [K08509]
- 135499742: syntaxin-17-like [K08491]
- 135490850: formylglycine-generating enzyme-like [K13444; EC 1.8.3.7]
- 135492115: N-acetylglucosamine-1-phosphotransferase subunits alpha/beta-like [K08239; EC 2.7.8.17]
- 135491009: N-acetylglucosamine-1-phosphotransferase subunit gamma-like isoform X1 [K10087]
- 135495428: N-acetylglucosamine-1-phosphodiester alpha-N-acetylglucosaminidase-like isoform X1 [K01125; EC 3.1.4.45]
- 135487581: cation-independent mannose-6-phosphate receptor-like [K06564]
- 135496578: cation-dependent mannose-6-phosphate receptor-like [K10089]
- 135500493: cation-dependent mannose-6-phosphate receptor-like [K10089]
- 135490642: sortilin-like isoform X1 [K12388]
- 135493690: lysosome membrane protein 2-like isoform X1 [K12384]
- 135495854: lysosome membrane protein 2-like [K12384]
- 135496346: AP-1 complex subunit gamma-1-like isoform X1 [K12391]
- 135483376: AP-1 complex subunit beta-1-like [K12392]
- 135486879: AP-1 complex subunit mu-1 isoform X1 [K12393]
- 135495187: AP-1 complex subunit sigma-2 isoform X1 [K12394]
- 135497045: AP-4 complex subunit epsilon-1-like isoform X1 [K12400]
- 135488202: AP-4 complex subunit beta-1-like isoform X1 [K12401]
- 135485702: uncharacterized protein LOC135485702 isoform X1 [K12402]
- 135484825: uncharacterized protein LOC135484825 [K12403]
- 135486384: ADP-ribosylation factor-binding protein GGA1-like isoform X1 [K12404]
- 135485930: AP-5 complex subunit beta-1-like [K19022]
- 135484913: AP-5 complex subunit mu-1-like [K19023]
- 135499316: AP-5 complex subunit sigma-1-like [K19024]
- 135503613: AP-5 complex subunit zeta-1-like [K19025]
- 135482625: spatacsin-like isoform X1 [K19026]
- 135490637: battenin-like isoform X1 [K12389]
- 135483717: vacuolar protein sorting-associated protein 29 [K18467]
- 135495851: vacuolar protein sorting-associated protein 35-like [K18468]
- 135491989: vacuolar protein sorting-associated protein 26B-like isoform X1 [K18466]
- 135490874: ras-related protein Rab-7a [K07897; EC 3.6.5.2]
- 135501993: V-type proton ATPase catalytic subunit [K02145; EC 7.1.2.2]
- 135488908: V-type proton ATPase subunit [K02147]
- 135492193: V-type proton ATPase subunit [K02148]
